Path2Models BMID000000141169: Peptidoglycan biosynthesis
Organism: Geobacter sp. (strain M21)
14 reactions and 27 genes.
The model assigns no subsystems; reactions are grouped by the KEGG pathway of their KEGG reaction, so a group may be only a fragment of its pathway. Arrows are two-way because the pipeline did not curate directions.

1. UDP-N-acetylmuramoyl-L-alanyl-D-glutamyl-meso-2,6-diaminoheptanedioate:D-alanyl-D-alanine ligase(ADP-forming), EC 6.3.2.10, 6.3.2.15
   H(+) + UDP-N-acetylmuramoyl-L-alanyl-D-glutamyl-6-carboxy-L-lysyl-D-alanyl-D-alanine + ADP + phosphate <=> UDP-N-acetylmuramoyl-L-alanyl-D-gamma-glutamyl-meso-2,6-diaminoheptanedioate(4-) + ATP + D-alanyl-D-alanine  (intracellular)
   Genes: GM21_0504 or MetaCyc_GHKM_516_MONOMER

2. D-alanine:D-alanine ligase (ADP-forming), EC 6.3.2.4
   H(+) + D-alanyl-D-alanine + ADP + phosphate <=> 2 D-alanine zwitterion + ATP  (intracellular)
   Genes: GM21_0511 or MetaCyc_GHKM_523_MONOMER

3. UDP-N-acetylmuramoyl-L-alanyl-D-glutamyl-L-lysine:alanyl-D-alanine ligase (ADP-forming), EC 6.3.2.10
   H(+) + ADP + UDP-N-acetyl-alpha-D-muramoyl-L-alanyl-gamma-D-glutamyl-L-lysyl-D-alanyl-D-alanine + phosphate <=> ATP + D-alanyl-D-alanine + UDP-N-acetylmuramoyl-L-alanyl-D-gamma-glutamyl-L-lysine(3-)  (intracellular)
   Genes: GM21_0504

4. UDP-N-acetylmuramoyl-L-alanyl-D-glutamate:(L)-meso-2,6-diaminoheptanedioate gamma-ligase (ADP-forming), EC 6.3.2.13
   H(+) + UDP-N-acetylmuramoyl-L-alanyl-D-gamma-glutamyl-meso-2,6-diaminoheptanedioate(4-) + ADP + phosphate <=> ATP + meso-2,6-diaminopimelic acid dizwitterion + UDP-N-acetylmuramoyl-L-alanyl-D-glutamate(4-)  (intracellular)
   Genes: GM21_0503 or MetaCyc_GHKM_515_MONOMER

5. UDP-N-acetylmuramoyl-L-alanine:D-glutamate ligase(ADP-forming), EC 6.3.2.9
   H(+) + ADP + phosphate + UDP-N-acetylmuramoyl-L-alanyl-D-glutamate(4-) <=> UDP-N-acetylmuramoyl-L-alaninate(3-) + ATP + D-glutamate  (intracellular)
   Genes: GM21_0506 or MetaCyc_GHKM_518_MONOMER

6. UDP-N-acetylmuramate:L-alanine ligase (ADP-forming), EC 6.3.2.8
   H(+) + UDP-N-acetylmuramoyl-L-alaninate(3-) + ADP + phosphate <=> ATP + L-alanine zwitterion + UDP-N-acetyl-alpha-D-muramate  (intracellular)
   Genes: GM21_0509 or MetaCyc_GHKM_521_MONOMER

7. UDP-N-acetylmuramate:NADP+ oxidoreductase, EC 1.1.1.158
   H(+) + NADH(2-) + UDP-N-acetyl-3-O-(1-carboxylatovinyl)-alpha-D-glucosamine <=> UDP-N-acetyl-alpha-D-muramate + NAD(+)  (intracellular)
   Genes: GM21_0510 or GM21_1080 or GM21_2456

8. UDP-N-acetylmuramate:NADP+ oxidoreductase, EC 1.1.1.158
   H(+) + UDP-N-acetyl-3-O-(1-carboxylatovinyl)-alpha-D-glucosamine + NADPH <=> NADP(+) + UDP-N-acetyl-alpha-D-muramate  (intracellular)
   Genes: GM21_0510 or GM21_1080 or GM21_2456 or MetaCyc_GHKM_522_MONOMER or MetaCyc_GHKM_1103_MONOMER or MetaCyc_GHKM_2498_MONOMER

9. undecaprenyl-diphosphate phosphohydrolase, EC 3.6.1.27
   H2O + Undecaprenyl diphosphate <=> H(+) + ditrans,octacis-undecaprenyl phosphate + phosphate  (intracellular)
   Genes: GM21_1667 or GM21_3867 or MetaCyc_GHKM_1699_MONOMER or MetaCyc_GHKM_3943_MONOMER

10. UDPMurAc(oyl-L-Ala-D-gamma-Glu-L-Lys-D-Ala-D-Ala):undecaprenyl-phosphate phospho-N-acetylmuramoyl-pentapeptide-transferase, EC 2.7.8.13
   undecaprenyldiphosphonato-N-acetylmuramoyl-L-alanyl-D-gamma-glutamyl-L-lysyl-D-alanyl-D-alanine + UMP(2-) <=> UDP-N-acetyl-alpha-D-muramoyl-L-alanyl-gamma-D-glutamyl-L-lysyl-D-alanyl-D-alanine + ditrans,octacis-undecaprenyl phosphate  (intracellular)
   Genes: GM21_0505

11. UDP-N-acetylmuramoyl-L-alanyl-gamma-D-glutamyl-meso-2,6-diaminopimeloyl-D-alanyl-D-alanine:undecaprenyl-phosphate phospho-N-acetylmuramoyl-pentapeptide-transferase, EC 2.7.8.13
   UDP-N-acetylmuramoyl-L-alanyl-D-glutamyl-6-carboxy-L-lysyl-D-alanyl-D-alanine + ditrans,octacis-undecaprenyl phosphate <=> N-acetylmuramoyl-L-alanyl-D-glutamyl-meso-2,6-diaminopimelyl-D-alanyl-D-alanine-diphosphoundecaprenol + UMP(2-)  (intracellular)
   Genes: GM21_0505 or MetaCyc_GHKM_517_MONOMER

12. UDP-N-acetyl-D-glucosamine:undecaprenyl-diphospho-N-acetylmuramoyl-L-alanyl-gamma-D-glutamyl-meso-2,6-diaminopimeloyl-D-alanyl-D-alanine 4-beta-N-acetylglucosaminlytransferase, EC 2.4.1.227
   H(+) + N-acetylmuramoyl-L-alanyl-D-glutamyl-meso-2,6-diaminopimelyl-D-alanyl-D-alanine-diphosphoundecaprenyl-N-acetylglucosamine + UDP <=> N-acetylmuramoyl-L-alanyl-D-glutamyl-meso-2,6-diaminopimelyl-D-alanyl-D-alanine-diphosphoundecaprenol + UDP-N-acetyl-alpha-D-glucosamine(2-)  (intracellular)
   Genes: GM21_0508 or MetaCyc_GHKM_520_MONOMER

13. Phosphoenolpyruvate:UDP-N-acetyl-D-glucosamine 1-carboxyvinyl-transferase, EC 2.5.1.7
   UDP-N-acetyl-alpha-D-glucosamine(2-) + phosphoenolpyruvate <=> UDP-N-acetyl-3-O-(1-carboxylatovinyl)-alpha-D-glucosamine + phosphate  (intracellular)
   Genes: GM21_2457 or GM21_3802 or MetaCyc_GHKM_3878_MONOMER

14. UDP-N-acetyl-D-glucosamine:N-acetyl-alpha-D-muramyl(oyl-L-Ala-gamma-D-Glu-L-Lys-D-Ala-D-Ala)-diphosphoundecaprenol 4-beta-N-acetylglucosaminlytransferase, EC 2.4.1.227
   H(+) + undecaprenyldiphosphonato-N-acetyl-(N-acetylglucosaminyl)muramoyl-L-alanyl-gamma-D-glutamyl-L-lysyl-D-alanyl-D-alanine + UDP <=> undecaprenyldiphosphonato-N-acetylmuramoyl-L-alanyl-D-gamma-glutamyl-L-lysyl-D-alanyl-D-alanine + UDP-N-acetyl-alpha-D-glucosamine(2-)  (intracellular)
   Genes: GM21_0508 or MetaCyc_GHKM_520_MONOMER